Solute transport > primary active transport > V-type ATPase complex > peripheral V1 subcomplex > subunit A
Oryza alta, MapMan bin assignment (PLAZA 5.0)

Identifier: 24.1.1.2.1
Parent bin: Solute transport > primary active transport > V-type ATPase complex > peripheral V1 subcomplex

Genes assigned to this bin (4):
GWHGAZTO016780, GWHGAZTO039953, GWHGAZTO068519, GWHGAZTO088733
